EMBL GEMs Legionella tucsonensis ATCC 49180: Vitamins and Cofactor Biosynthesis
Organism: Legionella tucsonensis ATCC 49180
5 reactions and 3 genes.
The model file names no subsystems; reactions are grouped by the subsystem or pathway that their identifiers have in BiGG, VMH, KEGG or MetaCyc, so a group may be only a fragment of its pathway.

1. Acyl Carrier Protein Synthase, EC 3.6.1.-
   CoA + H2O → 2 H+ + Pantetheine 4'-phosphate + Adenosine 3',5'-bisphosphate  (cytosol)
   Genes: WP_058520407.1

2. Hydroxymethylpyrimidine kinase (CTP)
   4-Amino-5-hydroxymethyl-2-methylpyrimidine + CTP → 4-Amino-2-methyl-5-phosphomethylpyrimidine + CDP + H+  (cytosol)
   Genes: WP_058519965.1

3. Hydroxymethylpyrimidine kinase (UTP)
   4-Amino-5-hydroxymethyl-2-methylpyrimidine + UTP → 4-Amino-2-methyl-5-phosphomethylpyrimidine + H+ + UDP  (cytosol)
   Genes: WP_058519965.1

4. Hydroxymethylpyrimidine kinase (GTP)
   4-Amino-5-hydroxymethyl-2-methylpyrimidine + GTP → 4-Amino-2-methyl-5-phosphomethylpyrimidine + GDP + H+  (cytosol)
   Genes: WP_058519965.1

5. Phosphopantothenate-cysteine ligase, EC 6.3.2.5
   D-4'-Phosphopantothenate + CTP + L-Cysteine → N-((R)-4-Phosphopantothenoyl)-L-cysteine + CDP + H+ + Phosphate  (cytosol)
   Genes: WP_058521855.1

Genes: WP_058520407.1, WP_058519965.1, WP_058521855.1